Organism: Solirubrobacter pauli. Proteins placed by automatic annotation (unreviewed entries).

Sub-pathway: carbamoyl phosphate from L-arginine
Step 1 of 2: arginine deiminase (EC 3.5.3.6). Genes: arcA (C8N24_2890, A0A660LJ54)
  L-arginine + H2O = L-citrulline + NH4(+) [RHEA:19597]

Pathway: L-arginine degradation via ADI pathway (amino-acid degradation) in Solirubrobacter pauli.
